# Lipid metabolism > fatty acid biosynthesis > acetyl-CoA generation > plastidial pyruvate dehydrogenase complex > E1 pyruvate dehydrogenase subcomplex > subunit beta

Organism: Glycine max
Source: MapMan bin assignment (PLAZA 5.0)

Genes assigned to this bin (4):
LOC100780826 LOC100787512 LOC100811513 LOC100798407

Identifier: 5.1.2.2.1.2
Parent bin: Lipid metabolism > fatty acid biosynthesis > acetyl-CoA generation > plastidial pyruvate dehydrogenase complex > E1 pyruvate dehydrogenase subcomplex
